Mycobacterium intracellulare subsp. chimaera ZUERICH-1

Carbohydrate-active enzymes of this genome, by CAZy family (locus or protein name [GenBank protein]).
Taxonomy ID: 222805
Lineage: cellular organisms; Bacteria; Bacillati; Actinomycetota; Actinomycetes; Mycobacteriales; Mycobacteriaceae; Mycobacterium; Mycobacterium avium complex (MAC); Mycobacterium intracellulare
Glycoside Hydrolases (GH) in 37 proteins; GlycosylTransferases (GT) in 50 proteins; Carbohydrate Esterases (CE) in 15 proteins; Carbohydrate-Binding Modules (CBM) in 5 proteins

GH3 (2): MYCOZU1_05547 [ASL23909.1]; MYCOZU1_05460 [ASL23822.1]
GH5 (2): MYCOZU1_02534 (fragment) [ASL20957.1]; MYCOZU1_00448 [ASL18926.1]
GH13 (4): MYCOZU1_05656 [ASL24018.1]; MYCOZU1_03577 [ASL21977.1]; MYCOZU1_01982 [ASL20416.1]; MYCOZU1_03085 [ASL21493.1]
GH15 (2): MYCOZU1_02056 [ASL20488.1]; MYCOZU1_03460 [ASL21863.1]
GH16 (2): MYCOZU1_03006 [ASL21414.1]; MYCOZU1_05379 [ASL23746.1]
GH38 (1): MYCOZU1_05021 [ASL23399.1]
GH57 (1): MYCOZU1_04309 [ASL22698.1]
GH65 (1): MYCOZU1_04836 [ASL23215.1]
GH76 (1): MYCOZU1_05327 [ASL23695.1]
GH77 (1): MYCOZU1_03178 [ASL21584.1]
GH92 (1): MYCOZU1_05059 [ASL23434.1]
GH172 (1): MYCOZU1_00480 [ASL18958.1]
GH178 (1): MYCOZU1_02992 [ASL21400.1]
GH183 (2): MYCOZU1_01376 [ASL19826.1]; MYCOZU1_00510 [ASL18986.1]
GHnc (11): MYCOZU1_05770 [ASL24131.1]; MYCOZU1_00854 [ASL19319.1]; MYCOZU1_01333 [ASL19783.1]; MYCOZU1_00747 [ASL19219.1]; MYCOZU1_03065 [ASL21473.1]; MYCOZU1_04245 [ASL22636.1]; MYCOZU1_01517 [ASL19964.1]; MYCOZU1_01726 [ASL20168.1]; MYCOZU1_01934 [ASL20371.1]; MYCOZU1_02926 [ASL21334.1]; MYCOZU1_02989 [ASL21397.1]
GT1 (10): MYCOZU1_03636 [ASL22034.1]; MYCOZU1_01482 (fragment) [ASL19930.1]; MYCOZU1_04068 [ASL22459.1]; MYCOZU1_01583 (fragment) [ASL20027.1]; MYCOZU1_03631 [ASL22029.1]; MYCOZU1_02982 [ASL21390.1]; MYCOZU1_03632 [ASL22030.1]; MYCOZU1_04330 [ASL22719.1]; MYCOZU1_03637 [ASL22035.1]; MYCOZU1_01481 (fragment) [ASL19929.1]
GT2 (8): MYCOZU1_04984 [ASL23362.1]; MYCOZU1_05136 [ASL23507.1]; MYCOZU1_04696 [ASL23077.1]; MYCOZU1_02735 (Ppm1B) [ASL21155.1]; MYCOZU1_05280 [ASL23649.1]; MYCOZU1_00255 [ASL18741.1]; MYCOZU1_00228 [ASL18714.1]; MYCOZU1_00596 [ASL19069.1]
GT4 (11): MYCOZU1_01209 [ASL19659.1]; MYCOZU1_05193 [ASL23564.1]; MYCOZU1_05498 [ASL23860.1]; MYCOZU1_05114 [ASL23485.1]; MYCOZU1_04310 [ASL22699.1]; MYCOZU1_02447 [ASL20872.1]; MYCOZU1_04514 [ASL22898.1]; MYCOZU1_03926 [ASL22321.1]; MYCOZU1_02604 [ASL21027.1]; MYCOZU1_01476 [ASL19924.1]; MYCOZU1_02990 [ASL21398.1]
GT20 (1): MYCOZU1_00733 [ASL19205.1]
GT28 (1): MYCOZU1_02636 (MurG) [ASL21057.1]
GT35 (1): MYCOZU1_01833 [ASL20271.1]
GT39 (1): MYCOZU1_01465 [ASL19913.1]
GT51 (2): MYCOZU1_00552 (PonA) [ASL19027.1]; MYCOZU1_00073 [ASL18560.1]
GT53 (3): MYCOZU1_00247 (EmbC) [ASL18733.1]; MYCOZU1_00242 (EmbB) [ASL18728.1]; MYCOZU1_00243 [ASL18729.1]
GT81 (1): MYCOZU1_01710 [ASL20152.1]
GT83 (2): MYCOZU1_03503 [ASL21904.1]; MYCOZU1_05378 [ASL23745.1]
GT85 (1): MYCOZU1_00248 [ASL18734.1]
GT87 (2): MYCOZU1_02611 [ASL21034.1]; MYCOZU1_01660 [ASL20103.1]
GT119 (2): MYCOZU1_02635 (FtsW) [ASL21056.1]; MYCOZU1_00025 [ASL18513.1]
GTnc (2): MYCOZU1_01483 [ASL19931.1]; MYCOZU1_04003 [ASL22394.1]
GTnc+GT4 (1): MYCOZU1_01484 [ASL19932.1]
CE1 (4): MYCOZU1_03063 [ASL21471.1]; MYCOZU1_00233 [ASL18719.1]; MYCOZU1_00232 [ASL18718.1]; MYCOZU1_05653 [ASL24015.1]
CE5 (8): MYCOZU1_02480 [ASL20905.1]; MYCOZU1_04885 [ASL23264.1]; MYCOZU1_02940 (Cut1) [ASL21348.1]; MYCOZU1_04884 [ASL23263.1]; MYCOZU1_05694 [ASL24055.1]; MYCOZU1_04758 [ASL23139.1]; MYCOZU1_00487 [ASL18965.1]; MYCOZU1_02945 [ASL21353.1]
CE9 (1): MYCOZU1_04783 [ASL23164.1]
CE14 (2): MYCOZU1_01564 [ASL20009.1]; MYCOZU1_01671 [ASL20114.1]
CBM2 (1): MYCOZU1_02932 [ASL21340.1]
CBM48+GH13 (4): MYCOZU1_03578 [ASL21978.1]; MYCOZU1_03576 [ASL21976.1]; MYCOZU1_01831 [ASL20269.1]; MYCOZU1_04543 [ASL22927.1]